FMN biosynthesis in Enterococcus ureasiticus

Class: Cofactor biosynthesis. Proteins placed by automatic annotation (unreviewed entries).

Sub-pathway: FMN from riboflavin (ATP route)
Step 1 of 1: riboflavin kinase (EC 2.7.1.26); FAD synthase (EC 2.7.7.2). Genes: BCR21_02575 (A0A1E5GMR5)
  riboflavin + ATP = FMN + ADP + H(+) [RHEA:14357]
  FMN + ATP + H(+) = FAD + diphosphate [RHEA:17237]
